GDP-alpha-D-mannose biosynthesis in Chlamydomonas schloesseri

Class: Nucleotide-sugar biosynthesis. Proteins placed by automatic annotation (unreviewed entries).

Sub-pathway: alpha-D-mannose 1-phosphate from D-fructose 6-phosphate
Step 1 of 2: mannose-6-phosphate isomerase (EC 5.3.1.8). Genes: HYH02_010593 (A0A835TG61)
  D-mannose 6-phosphate = D-fructose 6-phosphate [RHEA:12356]
Step 2 of 2: phosphomannomutase (EC 5.4.2.8). Genes: HYH02_007131 (A0A835WIF4)
  alpha-D-mannose 1-phosphate = D-mannose 6-phosphate [RHEA:11140]

Not placed at a step:
Other members. Genes: HYH02_007595 (A0A835WH00)
